D-ribose degradation in Streptomonospora nanhaiensis

Class: Carbohydrate metabolism. Proteins placed by automatic annotation (unreviewed entries).

Sub-pathway: D-ribose 5-phosphate from beta-D-ribopyranose
Step 2 of 2: ribokinase (EC 2.7.1.15). Genes: rbsK (HNR12_003796, A0A853BPD8)
  D-ribose + ATP = D-ribose 5-phosphate + ADP + H(+) [RHEA:13697]
